Glutathione metabolism - Microbacterium protaetiae
KEGG pathway mprt00480
Organism: Microbacterium protaetiae (Prokaryotes > Bacteria > Actinomycetota > Microbacterium)
Projected from a reference pathway through KEGG orthologs, so not all of it need apply to this organism.
Class: Metabolism > Metabolism of other amino acids

Reactions
L-Glutamate => gamma-L-Glutamyl-L-cysteine. ATP + L-Glutamate + L-Cysteine <=> ADP + Orthophosphate + gamma-L-Glutamyl-L-cysteine (R00894, EC 6.3.2.2). Catalysed by glutamate---cysteine ligase / carboxylate-amine ligase: ET475_14885.
5-Oxoproline => L-Glutamate. ATP + 5-Oxoproline + 2 H2O <=> ADP + Orthophosphate + L-Glutamate (R00251, EC 3.5.2.9). Catalysed by 5-oxoprolinase (ATP-hydrolysing) subunit A: ET475_09640.
Glutathione => Glutathione disulfide. Hydrogen peroxide + 2 Glutathione <=> Glutathione disulfide + 2 H2O (R00274, EC 1.11.1.9). Catalysed by glutathione peroxidase: ET475_06340, ET475_16105.
Cys-Gly => Glycine + L-Cysteine. Cys-Gly + H2O <=> L-Cysteine + Glycine (R00899, EC 3.4.11.1, 3.4.11.2). Catalysed by leucyl aminopeptidase: ET475_15925; aminopeptidase N: pepN (ET475_11585), pepN (ET475_16790).
R-S-Cysteinylglycine => S-Substituted L-cysteine + Glycine. R-S-Cysteinylglycine + H2O <=> S-Substituted L-cysteine + Glycine (R04951, EC 3.4.11.1, 3.4.11.2). Catalysed by leucyl aminopeptidase: ET475_15925; aminopeptidase N: pepN.
NADP+ => NADPH. Isocitrate + NADP+ <=> 2-Oxoglutarate + CO2 + NADPH + H+ (R00267, EC 1.1.1.42). Catalysed by isocitrate dehydrogenase: ET475_02320.
NADP+ => NADPH. 6-Phospho-D-gluconate + NADP+ <=> D-Ribulose 5-phosphate + CO2 + NADPH + H+ (R01528, EC 1.1.1.44). Catalysed by 6-phosphogluconate dehydrogenase: gnd (ET475_01590), gndA (ET475_13410).
NADP+ => NADPH. beta-D-Glucose 6-phosphate + NADP+ <=> D-Glucono-1,5-lactone 6-phosphate + NADPH + H+ (R02736, EC 1.1.1.363, 1.1.1.49). Catalysed by glucose-6-phosphate 1-dehydrogenase: ET475_04865, ET475_17240.
